Non-phosphorylated Entner-Doudoroff pathway in Rhodanobacter denitrificans 2APBS1

Genome GCF_000230695.2 (Gammaproteobacteria); 6 of 11 orthologous groups present.

- Gdh, Glucose 1-dehydrogenase (COG1063; EC 1.1.1.47): R2APBS1_RS07650 (WP_015447474.1, 344 aa)
  (1) D-glucose + NADP(+) = D-glucono-1,5-lactone + NADPH + H(+). (2) D-glucose + NAD(+) = D-glucono-1,5-lactone + NADH + H(+)
- Gld, Glucose 1-dehydrogenase (COG2303; EC 1.1.5.9): R2APBS1_RS00410 (WP_015446407.1, 547 aa), R2APBS1_RS02910 (WP_015446816.1, 536 aa)
  a quinone + D-glucose = D-glucono-1,5-lactone + a quinol
- GntF, Gluconate kinase (COG1070; EC 2.7.1.12): R2APBS1_RS12355 (WP_015448164.1, 519 aa)
  D-gluconate + ATP = 6-phospho-D-gluconate + ADP + H(+)
- Gad, Gluconate dehydratase (COG4948; EC 4.2.1.39): R2APBS1_RS16010 (WP_015448725.1, 329 aa), R2APBS1_RS16550 (WP_015448791.1, 365 aa)
  D-gluconate = 2-dehydro-3-deoxy-D-gluconate + H2O
- CutA, Glyceraldehyde dehydrogenase large chain (COG1529; EC 1.2.99.8): R2APBS1_RS15550 (WP_015448660.1, 751 aa)
  D-glyceraldehyde + A + H2O = (R)-glycerate + AH2 + H(+)
- CutC, Glyceraldehyde dehydrogenase small chain (COG2080; EC 1.2.99.8): R2APBS1_RS15545 (WP_007512693.1, 178 aa)
  D-glyceraldehyde + A + H2O = (R)-glycerate + AH2 + H(+)
Not found in this genome: Gnl (COG3386), GntK (COG3265), CutB (COG1319), GckA (COG2379), GarK (COG1929)
